Organism: Gallus gallus

Ligands in cell-cell communication lists:
NRXN1 (Neurexin-1 (Fragment)): listed by ConnectomeDB2025; inferred from the human pair; PMID 9325340

Receptor: NLGN1